Organism: Panicum hallii
Source: MapMan bin assignment (PLAZA 5.0)

Genes assigned to this bin (2):
- Pahal.2G267700
- Pahal.4G065400

MapMan bin: Protein homeostasis > ubiquitin-proteasome system > ubiquitin-fold protein conjugation > RUB/NEDD8 conjugation (neddylation) > ubiquitin-fold protein (RUB)
Identifier: 19.2.2.3.1
Parent bin: Protein homeostasis > ubiquitin-proteasome system > ubiquitin-fold protein conjugation > RUB/NEDD8 conjugation (neddylation)
